Target: Man1b1
Organism: Mus musculus (translated from human by orthology)
Evidence: text mining, prediction, high-throughput screens or automatic expansion of pathway diagrams; not curated as such by hand
Identifier: A2AJ15
Protein name: Endoplasmic reticulum mannosyl-oligosaccharide 1,2-alpha-mannosidase

Text-mined or predicted regulation:
1. Transcription factors without a cited paper, each regulates transcription of Man1b1: Bach1, Srebf2, Usf2 [ReMap, DoRothEA confidence D]; Ctcf, E2f4, Egr1, Ets1, Foxa1, Hnf4a, Mitf, Prdm14, Tfap2c [PAZAR, DoRothEA confidence D]; Max, Mxi1, Myc, Nrf1 [ENCODE-proximal]